One subsystem of Path2Models BMID000000141011, a genome-scale metabolic model of Nasonia vitripennis: 8 reactions and 5 genes.
The model assigns no subsystems; reactions are grouped by the KEGG pathway of their KEGG reaction, so a group may be only a fragment of its pathway. Arrows are two-way because the pipeline did not curate directions.

1. MNXR59968_i, EC 2.4.1.133
   UDP + MNXM9277 <-> UDP-alpha-D-galactose + D-Xylosylprotein  (intracellular)
   Genes: beta4GalT7

2. MNXR59967_i, EC 2.4.2.26
   H(+) + UDP + D-Xylosylprotein <-> UDP-alpha-D-xylose + Protein serine  (intracellular)
   Genes: oxt

3. MNXR59976_i, EC 2.4.1.225
   UDP + MNXM9333 <-> alpha-N-Acetyl-D-glucosaminyl-(1->4)-beta-D-glucuronosyl-(1->3)-beta-D-galactosyl-(1->3)-beta-D-galactosyl-(1->4)-beta-D-xylosylproteoglycan + UDP-alpha-D-glucuronate(3-)  (intracellular)
   Genes: ttv

4. UDP-N-acetyl-D-glucosamine:beta-D-glucuronosyl-(1->3)-beta-D-galactosyl-(1->3)-beta-D-galactosyl-(1->4)-beta-D-xylosyl-proteoglycan, EC 2.4.1.223
   H(+) + UDP + alpha-N-Acetyl-D-glucosaminyl-(1->4)-beta-D-glucuronosyl-(1->3)-beta-D-galactosyl-(1->3)-beta-D-galactosyl-(1->4)-beta-D-xylosylproteoglycan <-> UDP-N-acetyl-alpha-D-glucosamine(2-) + 3-beta-D-Glucuronosyl-3-beta-D-galactosyl-4-beta-D-galactosyl-O-beta-D-xylosylprotein  (intracellular)
   Genes: botv

5. UDPglucuronate:3-beta-D-galactosyl-4-beta-D-galactosyl-O-beta-D-xylosylprotein D-glucuronosyltransferase, EC 2.4.1.135
   UDP + 3-beta-D-Glucuronosyl-3-beta-D-galactosyl-4-beta-D-galactosyl-O-beta-D-xylosylprotein <-> 3-beta-D-Galactosyl-4-beta-D-galactosyl-O-beta-D-xylosylprotein + UDP-alpha-D-glucuronate(3-)  (intracellular)
   Genes: GlcAT-I

6. MNXR61388_i, EC 2.4.1.225
   UDP + MNXM97345 <-> MNXM13392 + UDP-alpha-D-glucuronate(3-)  (intracellular)
   Genes: ttv

7. MNXR59977_i, EC 2.4.1.224
   UDP-N-acetyl-alpha-D-glucosamine(2-) + MNXM9333 <-> MNXM13392 + UDP  (intracellular)
   Genes: botv

8. MNXR61389_i, EC 2.4.1.224
   UDP + MNXM97623 <-> UDP-N-acetyl-alpha-D-glucosamine(2-) + MNXM97345  (intracellular)
   Genes: ttv

Subsystem: Glycosaminoglycan biosynthesis - heparan sulfate / heparin